TCA cycle in Sphingopyxis fribergensis Kp5 2
Subsystem of EMBL GEMs Sphingopyxis fribergensis Kp5 2, a genome-scale metabolic model of Sphingopyxis fribergensis Kp5 2. It holds 4 reactions and 3 genes.
The model file names no subsystems; reactions are grouped by the subsystem or pathway that their identifiers have in BiGG, VMH, KEGG or MetaCyc, so a group may be only a fragment of its pathway.

1. 2-oxoglutarate synthase (rev), EC 1.2.7.3
   2-Oxoglutarate + Coenzyme A + H+ + Oxidized ferredoxin => CO2 + Succinyl-CoA + Reduced ferredoxin  (cytosol)

2. Pyruvate carboxylase, EC 6.4.1.1
   ATP + Bicarbonate + Pyruvate => ADP + H+ + Oxaloacetate + Phosphate  (cytosol)
   Genes: WP_052208167.1

3. Pyruvate dehydrogenase (dihydrolipoamide dehydrogenase) reversible, EC 1.8.1.4
   Nicotinamide adenine dinucleotide + Dihydrolipoamide => H+ + Nicotinamide adenine dinucleotide - reduced + Lipoamide  (cytosol)
   Genes: WP_039571713.1

4. Oxoglutarate dehydrogenase (lipoamide), EC 1.2.4.2
   2-Oxoglutarate + H+ + Lipoamide <=> CO2 + S Succinyldihydrolipoamide  (cytosol)
   Genes: WP_039579566.1

Genes: WP_039579566.1, WP_052208167.1, WP_039571713.1